Cholesterol biosynthesis III (via desmosterol)

Organism: Jatropha curcas
Source: Plant Reactome R-JCU-1119439; GO: obsolete cholesterol biosynthetic process via desmosterol (GO:0033489)

Inferred computationally, by protein orthology, from the curated rice pathway; names of forms and residue numbers follow that pathway's proteins.

Part of: Fatty acid and lipid metabolism

Steps, following the curated links (steps without a link are placed after those that make their inputs):

Step 1: 4,4-dimethyl-5alpha-cholesta-8,24-dien-3-beta-ol+NAD(P)H+O2->4alpha-hydroxymethyl-4beta-methyl-5alpha-cholesta-8,24-dien-3beta-ol+NAD(P)++H2O
Reaction: 4,4-dimethyl-5alpha-cholesta-8,24-dien-3-beta-ol + NAD(P)H + O2 -> 4alpha-hydroxymethyl-4beta-methyl-5alpha-cholesta-8,24-dien-3beta-ol + NAD(P)+ + H2O
Location: cytosol
Where:
  NAD(P)H = any of NADH, NADPH
  NAD(P)+ = any of NAD+, NADP+
Leads to: step 2

Step 2: 4alpha-hydroxymethyl-4beta-methyl-5alpha-cholesta-8,24-dien-3beta-ol+NAD(P)H+O2->4alpha-formyl-4beta-methyl-5alpha-cholesta-8,24-dien-3beta-ol+NAD(P)++H2O
Reaction: 4alpha-hydroxymethyl-4beta-methyl-5alpha-cholesta-8,24-dien-3beta-ol + O2 + NAD(P)H -> 4alpha-formyl-4beta-methyl-5alpha-cholesta-8,24-dien-3beta-ol + NAD(P)+ + 2 H2O
Location: cytosol
Leads to: step 3

Step 3: 4alpha-formyl-4beta-methyl-5alpha-cholesta-8,24-dien-3beta-ol+NAD(P)H+O2->4alpha-carboxy-4beta-methyl-5alpha-cholesta-8,24-dien-3beta-ol+NAD(P)++H2O
Reaction: 4alpha-formyl-4beta-methyl-5alpha-cholesta-8,24-dien-3beta-ol + NAD(P)H + O2 -> 4alpha-carboxy-4beta-methyl-5alpha-cholesta-8,24-dien-3beta-ol + NAD(P)+ + H2O
Location: cytosol
Catalysed by: JcCB0091711.10, C-4 methylsterol oxidase activity (EC 1.14.18.9)

Step 4: 4-alpha-methyl zymosterol+NAD(P)H+O2->4alpha-hydroxymethyl-5alpha-cholesta-8,24-dien-3beta-ol+NAD(P)++H2O
Reaction: 4-alpha-methyl zymosterol + NAD(P)H + O2 -> 4alpha-hydroxymethyl-5alpha-cholesta-8,24-dien-3beta-ol + NAD(P)+ + H2O
Location: cytosol
Leads to: step 5

Step 5: 4alpha-hydroxymethyl-5alpha-cholesta-8,24-dien-3beta-ol+NAD(P)H+O2->4alpha-formyl-5alpha-cholesta-8,24-dien-3beta-ol+NAD(P)++H2O
Reaction: 4alpha-hydroxymethyl-5alpha-cholesta-8,24-dien-3beta-ol + NAD(P)H + O2 -> 4alpha-formyl-5alpha-cholesta-8,24-dien-3beta-ol + NAD(P)+ + 2 H2O
Location: cytosol
Leads to: step 6

Step 6: 4alpha-formyl-5alpha-cholesta-8,24-dien-3beta-ol+NAD(P)H+O2->4alpha-carboxy-5alpha-cholesta-8,24-dien-3beta-ol+NAD(P)++H2O
Reaction: 4alpha-formyl-5alpha-cholesta-8,24-dien-3beta-ol + NAD(P)H + O2 -> 4alpha-carboxy-5alpha-cholesta-8,24-dien-3beta-ol + NAD(P)+ + H2O
Location: cytosol

Step 7: Farnesyl-diphosphate farnesyltransferase
Reaction: FAPP -> PPi + PSQPP
Location: cytosol
Catalysed by: JcCA0030161.10, obsolete farnesyl-diphosphate farnesyltransferase activity (EC 2.5.1.21)
Where:
  FAPP = 2-trans,6-trans-farnesyl diphosphate(3-)
  PSQPP = presqualene diphosphate
Leads to: step 8

Step 8: presqualene diphosphate+NAD(P)H->squalene+NAD(P)++diphosphate
Reaction: PSQPP + NAD(P)H -> SQNE + NAD(P)+ + PPi
Location: cytosol
Catalysed by: JcCA0030161.10, obsolete farnesyl-diphosphate farnesyltransferase activity (EC 2.5.1.21)
Where:
  SQNE = squalene

Step 9: zymosterol->5alpha-cholesta-7,24-dien-3beta-ol
Reaction: ZSOL -> 5alpha-cholesta-7,24-dien-3beta-ol
Location: cytosol
Catalysed by: JcCB0095581.10, cholestenol delta-isomerase activity (EC 5.3.3.5)
Where:
  ZSOL = zymosterol

Members (3): JcCA0030161.10, JcCB0091711.10, JcCB0095581.10